EMBL GEMs Prevotella scopos JCM 17725 W2052: Glycolysis / Gluconeogenesis
Organism: Prevotella scopos JCM 17725 W2052
16 reactions and 21 genes.
The model file names no subsystems; reactions are grouped by the subsystem or pathway that their identifiers have in BiGG, VMH, KEGG or MetaCyc, so a group may be only a fragment of its pathway.

reaction | equation | compartment | EC | gene rule | PMID
ENO: Enolase | D-Glycerate 2-phosphate <=> H2O + Phosphoenolpyruvate | cytosol | 4.2.1.11 | WP_021671154.1 | -
PYK: Pyruvate kinase | ADP + H+ + Phosphoenolpyruvate => ATP + Pyruvate | cytosol | 2.7.1.40 | WP_025837468.1 or WP_065367925.1 | -
LDH_L: L-lactate dehydrogenase | L-Lactate + Nicotinamide adenine dinucleotide <=> H+ + Nicotinamide adenine dinucleotide - reduced + Pyruvate | cytosol | 1.1.1.27 | WP_025837673.1 | -
GCCc: Glycine-cleavage complex | Nicotinamide adenine dinucleotide + Dihydrolipolprotein => H+ + Nicotinamide adenine dinucleotide - reduced + Lipoylprotein | cytosol | 1.8.1.4 | WP_025839822.1 or (WP_025839822.1 and WP_025839823.1 and WP_025839824.1 and WP_025839825.1) | -
GLCP: Glycogen phosphorylase | Glycogen + Phosphate => D-Glucose 1-phosphate | cytosol | - | WP_025838121.1 or WP_065367671.1 | -
PGM: Phosphoglycerate mutase | D-Glycerate 2-phosphate <=> 3-Phospho-D-glycerate | cytosol | 5.4.2.12 | WP_025836774.1 | -
PGK: Phosphoglycerate kinase | 3-Phospho-D-glycerate + ATP <=> 3-Phospho-D-glyceroyl phosphate + ADP | cytosol | 2.7.2.3 | WP_065368011.1 | -
GAPD: Glyceraldehyde-3-phosphate dehydrogenase | Glyceraldehyde 3-phosphate + Nicotinamide adenine dinucleotide + Phosphate <=> 3-Phospho-D-glyceroyl phosphate + H+ + Nicotinamide adenine dinucleotide - reduced | cytosol | 1.2.1.59 | WP_025838115.1 | -
FBA: Fructose-bisphosphate aldolase | D-Fructose 1,6-bisphosphate <=> Dihydroxyacetone phosphate + Glyceraldehyde 3-phosphate | cytosol | 4.1.2.13 | WP_025837575.1 | -
TPI: Triose-phosphate isomerase | Dihydroxyacetone phosphate <=> Glyceraldehyde 3-phosphate | cytosol | 5.3.1.1 | WP_065368011.1 or WP_072904650.1 | -
FBP: Fructose-bisphosphatase | D-Fructose 1,6-bisphosphate + H2O => D-Fructose 6-phosphate + Phosphate | cytosol | 3.1.3.11 | WP_025839704.1 | -
PFK: Phosphofructokinase | ATP + D-Fructose 6-phosphate => ADP + D-Fructose 1,6-bisphosphate + H+ | cytosol | 2.7.1.11 | WP_065367945.1 | -
PFK_ppi: Phosphofructokinase (ppi-dependent | D-Fructose 6-phosphate + Diphosphate => D-Fructose 1,6-bisphosphate + H+ + Phosphate | cytosol | 2.7.1.90 | WP_025839858.1 | -
PGI: Glucose-6-phosphate isomerase | D-Glucose 6-phosphate <=> D-Fructose 6-phosphate | cytosol | 5.3.1.9 | WP_025839177.1 | -
G6PP: Glucose-6-phosphate phosphatase | D-Glucose 6-phosphate + H2O => D-Glucose + Phosphate | cytosol | 3.1.3.9 | WP_025837573.1 | -
HEX1: Hexokinase (D-glucose:ATP) | ATP + D-Glucose => ADP + D-Glucose 6-phosphate + H+ | cytosol | 2.7.1.2 | WP_025838142.1 | -